Organism: Anthoceros agrestis
Source: MapMan bin assignment (PLAZA 5.0)

Genes assigned to this bin (1):
- AagrBONN_evm.TU.Sc2ySwM_362.2915

MapMan bin: Protein modification > glycosylation > N-linked glycosylation > complex N-glycan maturation > N-acetylglucosamine transferase (GnT-I)
Identifier: 18.1.1.6.5
Parent bin: Protein modification > glycosylation > N-linked glycosylation > complex N-glycan maturation
